Pathway: Propanoate metabolism - Pontibacter actiniarum
KEGG pathway pact00640
Organism: Pontibacter actiniarum (Prokaryotes > Bacteria > Bacteroidota > Pontibacter)
The steps and any description are KEGG's general ones. This genome's genes are matched to them by orthology.
Only part of this genome's gene assignments is listed here.
Class: Metabolism > Carbohydrate metabolism

## Propanoyl-CoA metabolism, propanoyl-CoA => succinyl-CoA (module M00741, partly present)
(1) Propanoyl-CoA => (S)-Methylmalonyl-CoA. ATP + Propanoyl-CoA + HCO3- <=> ADP + Orthophosphate + (S)-Methylmalonyl-CoA (R01859, EC 6.4.1.3). Catalysed by propionyl-CoA carboxylase beta subunit: CA264_13085.
(2) (S)-Methylmalonyl-CoA <=> (R)-Methylmalonyl-CoA. (R)-Methylmalonyl-CoA <=> (S)-Methylmalonyl-CoA (R02765, EC 5.1.99.1). Catalysed by methylmalonyl-CoA/ethylmalonyl-CoA epimerase: CA264_11050.
(3) (R)-Methylmalonyl-CoA <=> Succinyl-CoA (R00833, EC 5.4.99.2). Catalysed by methylmalonyl-CoA mutase: CA264_20690, CA264_20695.

## Further reactions
  Propenoyl-CoA <=> 3-Hydroxypropionyl-CoA. 3-Hydroxypropionyl-CoA <=> Propenoyl-CoA + H2O (R03045, EC 4.2.1.17). Catalysed by enoyl-CoA hydratase: CA264_00410.
  (2S,3R)-3-Hydroxybutane-1,2,3-tricarboxylate <=> Succinate. (2S,3R)-3-Hydroxybutane-1,2,3-tricarboxylate <=> Pyruvate + Succinate (R00409, EC 4.1.3.30). Catalysed by isocitrate/methylisocitrate lyase: CA264_09255.
  Thiamin diphosphate + 2-Oxobutanoate => 2-(alpha-Hydroxypropyl)thiamine diphosphate. 2-Oxobutanoate + Thiamin diphosphate <=> 2-(alpha-Hydroxypropyl)thiamine diphosphate + CO2 (R10996, EC 1.2.4.4). Catalysed by 2-oxoisovalerate dehydrogenase E1 component: CA264_05710, CA264_18340.
  2-(alpha-Hydroxypropyl)thiamine diphosphate + Enzyme N6-(lipoyl)lysine <=> Enzyme N6-(S-propyldihydrolipoyl)lysine + Thiamin diphosphate (R10997, EC 1.2.4.4). Catalysed by 2-oxoisovalerate dehydrogenase E1 component: CA264_05710, CA264_18340.
  Enzyme N6-(dihydrolipoyl)lysine => Enzyme N6-(lipoyl)lysine. Enzyme N6-(dihydrolipoyl)lysine + NAD+ <=> Enzyme N6-(lipoyl)lysine + NADH + H+ (R07618, EC 1.8.1.4). Catalysed by dihydrolipoyl dehydrogenase: CA264_02165, CA264_18500, CA264_21115.
  Acetyl-CoA => Malonyl-CoA. ATP + Acetyl-CoA + HCO3- <=> ADP + Orthophosphate + Malonyl-CoA (R00742, EC 6.4.1.2). Catalysed by acetyl-CoA carboxylase, biotin carboxylase subunit: CA264_07760; acetyl-CoA carboxylase carboxyl transferase subunit alpha: CA264_05220; acetyl-CoA carboxylase carboxyl transferase subunit beta: CA264_14425.
  Succinate <=> Succinyl-CoA. ATP + Succinate + CoA <=> ADP + Orthophosphate + Succinyl-CoA (R00405, EC 6.2.1.5). Catalysed by succinyl-CoA synthetase alpha subunit: CA264_13760; succinyl-CoA synthetase beta subunit: CA264_10470.
  Glycerone phosphate => Methylglyoxal. Glycerone phosphate <=> Methylglyoxal + Orthophosphate (R01016, EC 4.2.3.3). Catalysed by methylglyoxal synthase: CA264_09325.
  Methylglyoxal => Hydroxyacetone. Methylglyoxal + NADPH + H+ <=> Hydroxyacetone + NADP+ (R02528, EC 1.1.1.-). Catalysed by NADP-dependent alcohol dehydrogenase: CA264_07375.
